Protoheme biosynthesis in Microlunatus flavus

Class: Porphyrin-containing compound metabolism. Proteins placed by automatic annotation (unreviewed entries).

Member: coproporphyrinogen III oxidase (coproporphyrin-forming) (EC 1.3.3.15). Genes: SAMN05421756_1153 (A0A1H9NH18)
  coproporphyrinogen III + 3 O2 = coproporphyrin III + 3 H2O2 [RHEA:43436]
Member: coproporphyrin ferrochelatase (EC 4.99.1.9). Genes: cpfC (SAMN05421756_11528, A0A1H9NKN7)
  Fe-coproporphyrin III + 2 H(+) = coproporphyrin III + Fe(2+) [RHEA:49572]
